# Solute transport > carrier-mediated transport > manganese/calcium cation transporter (BICAT)

Organism: Trochodendron aralioides
Source: MapMan bin assignment (PLAZA 5.0)

Genes assigned to this bin (6):
TAR371G0277, TAR371G0896, TAR362G1143, TAR629G0277, TAR622G0461, TAR365G1064

Identifier: 24.2.20
Parent bin: Solute transport > carrier-mediated transport
